PpGpp biosynthesis in Lysobacter soli

Class: Purine metabolism. Proteins placed by automatic annotation (unreviewed entries).

Sub-pathway: ppGpp from GDP
Step 1 of 1: guanosine-3',5'-bis(diphosphate) 3'-diphosphatase (EC 3.1.7.2). Genes: DX912_15975 (A0A3D8V8M1)
  guanosine 3',5'-bis(diphosphate) + H2O = GDP + diphosphate + H(+) [RHEA:14253]
